ABC transporters - Acinetobacter tibetensis
KEGG pathway atz02010
Organism: Acinetobacter tibetensis (Prokaryotes > Bacteria > other Gammaproteobacteria > Acinetobacter)
Derived from the reference map by orthology, which does not show that the pathway is active here.
Class: Environmental Information Processing > Membrane transport

The ATP-binding cassette (ABC) transporters form one of the largest known protein families, and are widespread in bacteria, archaea, and eukaryotes. They couple ATP hydrolysis to active transport of a wide variety of substrates such as ions, sugars, lipids, sterols, peptides, proteins, and drugs. The structure of a prokaryotic ABC transporter usually consists of three components; typically two integral membrane proteins each having six transmembrane segments, two peripheral proteins that bind and hydrolyze ATP, and a periplasmic (or lipoprotein) substrate-binding protein. Many of the genes for the three components form operons as in fact observed in many bacterial and archaeal genomes. On the other hand, in a typical eukaryotic ABC transporter, the membrane spanning protein and the ATP-binding protein are fused, forming a multi-domain protein with the membrane-spanning domain (MSD) and the nucleotide-binding domain (NBD).

Interactions and regulation (reference wiring, genes placed by orthology)
Sulfate/Thiosulfate is linked to the complex of M5E07_05210 [cysA] + cysW + cysT + M5E07_05230 [cysP] (relation type not given).
Orthophosphate is linked to the complex of pstB + pstA + pstC + M5E07_05455 [pstS] (relation type not given).
L-Lysine/L-Arginine/L-Ornithine is linked to the complex of M5E07_00255 [argT] + M5E07_00250 [hisQ] + M5E07_00245 [hisM] + M5E07_00240 [hisP] (relation type not given).
L-Histidine is linked to the complex of M5E07_00240 [hisP] + M5E07_00250 [hisQ] + M5E07_00245 [hisM] (relation type not given).
Alkanesulfonate is linked to the complex of M5E07_15995 [ssuB] + ssuC + M5E07_15975 [ssuA]/M5E07_15980 [ssuA] (relation type not given).
L-Glutamate/L-Aspartate is linked to the complex of M5E07_12200 [gltL] + M5E07_12190 [gltJ] + M5E07_12195 [gltK] + M5E07_12185 [gltI] (relation type not given).
Molybdate is linked to the complex of M5E07_08135 [modC] + modB + modA (relation type not given).
Lipoprotein is linked to the complex of lolD/M5E07_06645 [lolD] + M5E07_06640 [lolC_E_F]/M5E07_11245 [lolC_E_F] (relation type not given).
Lipopolysaccharide is linked to the complex of lptB + lptG + lptF (relation type not given).
D-Methionine is linked to the complex of M5E07_10215 [metN]/M5E07_10400 [metN] + M5E07_10220 [metI]/M5E07_10405 [metI] + M5E07_10210 [metQ]/M5E07_10390 [metQ]/M5E07_10395 [metQ] (relation type not given).
Phospholipid is linked to the complex of M5E07_01585 [mlaF] + mlaE + M5E07_01600 [mlaC] + M5E07_01595 [mlaD] + M5E07_01605 [mlaB] (relation type not given).
Zinc cation is linked to the complex of znuC + znuB + M5E07_15435 [znuA] (relation type not given).

Genes
M5E07_05230: sulfate ABC transporter substrate-binding protein [K02048]
M5E07_01160: sulfate ABC transporter substrate-binding protein [K23163]
cysT (M5E07_05220): sulfate ABC transporter permease subunit CysT [K02046]
cysW (M5E07_05215): sulfate ABC transporter permease subunit CysW [K02047]
M5E07_05210: sulfate ABC transporter ATP-binding protein [K02045; EC 7.3.2.3]
M5E07_15975: sulfonate ABC transporter substrate-binding protein [K15553]
M5E07_15980: aliphatic sulfonate ABC transporter substrate-binding protein [K15553]
ssuC (M5E07_15990): aliphatic sulfonate ABC transporter permease SsuC [K15554]
M5E07_15995: ATP-binding cassette domain-containing protein [K15555; EC 7.6.2.14]
modA (M5E07_08125): molybdate ABC transporter substrate-binding protein [K02020]
modB (M5E07_08130): molybdate ABC transporter permease subunit [K02018]
M5E07_08135: ATP-binding cassette domain-containing protein [K02017; EC 7.3.2.5]
M5E07_01600: ABC transporter substrate-binding protein [K07323]
M5E07_01595: outer membrane lipid asymmetry maintenance protein MlaD [K02067]
mlaE (M5E07_01590): lipid asymmetry maintenance ABC transporter permease subunit MlaE [K02066]
M5E07_01605: STAS domain-containing protein [K07122]
M5E07_01585: ABC transporter ATP-binding protein [K02065]
M5E07_05455: substrate-binding domain-containing protein [K02040]
pstC (M5E07_05460): phosphate ABC transporter permease subunit PstC [K02037]
pstA (M5E07_05465): phosphate ABC transporter permease PstA [K02038]
pstB (M5E07_05470): phosphate ABC transporter ATP-binding protein PstB [K02036; EC 7.3.2.1]
M5E07_00255: ABC transporter substrate-binding protein [K10013]
M5E07_00245: ABC transporter permease [K10015]
M5E07_00250: ABC transporter permease [K10016]
M5E07_00240: ATP-binding cassette domain-containing protein [K10017; EC 7.4.2.1]
M5E07_12185: transporter substrate-binding domain-containing protein [K10001]
M5E07_12195: ABC transporter permease subunit [K10002]
M5E07_12190: amino acid ABC transporter permease [K10003]
M5E07_12200: amino acid ABC transporter ATP-binding protein [K10004; EC 7.4.2.1]
M5E07_10210: MetQ/NlpA family ABC transporter substrate-binding protein [K02073]
M5E07_10390: MetQ/NlpA family ABC transporter substrate-binding protein [K02073]
M5E07_10395: MetQ/NlpA family ABC transporter substrate-binding protein [K02073]
M5E07_10220: ABC transporter permease [K02072]
M5E07_10405: ABC transporter permease [K02072]
M5E07_10215: methionine ABC transporter ATP-binding protein [K02071]
M5E07_10400: ATP-binding cassette domain-containing protein [K02071]
M5E07_04415: extracellular solute-binding protein [K13893]
yejB (M5E07_04420): microcin C ABC transporter permease YejB [K13894]
M5E07_04425: ABC transporter permease [K13895]
M5E07_04430: dipeptide ABC transporter ATP-binding protein [K13896]
M5E07_15435: metal ABC transporter substrate-binding protein [K09815]
znuB (M5E07_15450): zinc ABC transporter permease subunit ZnuB [K09816]
znuC (M5E07_15445): zinc ABC transporter ATP-binding protein ZnuC [K09817; EC 7.2.2.20]
M5E07_06640: ABC transporter permease [K09808]
M5E07_11245: lipoprotein-releasing ABC transporter permease subunit [K09808]
M5E07_06645: ABC transporter ATP-binding protein [K09810; EC 7.6.2.-]
lolD (M5E07_11240): lipoprotein-releasing ABC transporter ATP-binding protein LolD [K09810; EC 7.6.2.-]
lptF (M5E07_15115): LPS export ABC transporter permease LptF [K07091]
lptG (M5E07_15110): LPS export ABC transporter permease LptG [K11720]
lptB (M5E07_06495): LPS export ABC transporter ATP-binding protein [K06861; EC 7.5.2.5]
msbA (M5E07_09700): lipid A export permease/ATP-binding protein MsbA [K11085; EC 7.5.2.6]
M5E07_07900: ABC transporter ATP-binding protein/permease [K18893]
M5E07_12605: type I secretion system permease/ATPase [K12541]
M5E07_02290: MacB family efflux pump subunit [K05685; EC 7.6.2.-]
